Vesicle trafficking > endocytic trafficking > clathrin-independent machinery > adapter protein (Flotillin)
Malus domestica, MapMan bin assignment (PLAZA 5.0)

Identifier: 22.4.5.1
Parent bin: Vesicle trafficking > endocytic trafficking > clathrin-independent machinery

Genes assigned to this bin (4):
MD15G1130100, MD08G1153100, MD15G1129900, MD15G1130000
